L-isoleucine biosynthesis in Acetobacter orientalis

Class: Amino-acid biosynthesis. Proteins placed by automatic annotation (unreviewed entries).

Sub-pathway: L-isoleucine from 2-oxobutanoate
Step 1 of 4: acetolactate synthase (EC 2.2.1.6). Genes: Abor_014_047 (A0A252A5S6), Abor_014_046 (A0A2Z5ZLB2)
  2 pyruvate + H(+) = (2S)-2-acetolactate + CO2 [RHEA:25249]
Step 2 of 4: ketol-acid reductoisomerase (NADP(+)) (EC 1.1.1.86); ketol-acid reductoisomerase [NAD(P)(+)] (EC 1.1.1.383). Genes: ilvC (Abor_014_048, A0A252A5R9)
  (2R)-2,3-dihydroxy-3-methylbutanoate + NADP(+) = (2S)-2-acetolactate + NADPH + H(+) [RHEA:22068]
  (2R,3R)-2,3-dihydroxy-3-methylpentanoate + NADP(+) = (S)-2-ethyl-2-hydroxy-3-oxobutanoate + NADPH + H(+) [RHEA:13493]
Step 3 of 4: dihydroxy-acid dehydratase (EC 4.2.1.9). Genes: ilvD (Abor_007_048, A0A0D6NI56)
  (2R,3R)-2,3-dihydroxy-3-methylpentanoate = (S)-3-methyl-2-oxopentanoate + H2O [RHEA:27694]
  (2R)-2,3-dihydroxy-3-methylbutanoate = 3-methyl-2-oxobutanoate + H2O [RHEA:24809]
Step 4 of 4: branched-chain-amino-acid transaminase (EC 2.6.1.42). Genes: Abor_010_107 (A0A0D6NHP8)
  L-leucine + 2-oxoglutarate = 4-methyl-2-oxopentanoate + L-glutamate [RHEA:18321]
  L-valine + 2-oxoglutarate = 3-methyl-2-oxobutanoate + L-glutamate [RHEA:24813]
  L-isoleucine + 2-oxoglutarate = (S)-3-methyl-2-oxopentanoate + L-glutamate [RHEA:24801]
